Protein neddylation in Metschnikowia aff. pulcherrima

Class: Protein modification. Proteins placed by automatic annotation (unreviewed entries).

Other members. Genes: MPUL0A03940 (METSCH_A03940, A0A4P6XGJ5), MPUL0A05260 (METSCH_A05260, A0A4P6XHG4)
